Organism: Lophiostoma macrostomum CBS 122681. Proteins placed by automatic annotation (unreviewed entries).

Member. Genes: K491DRAFT_622813 (A0A6A6TKV6)
  ATP + H2O = ADP + phosphate + H(+) [RHEA:13065]
Other members. Genes: MEF1 (K491DRAFT_642769, A0A6A6SMR8)

Pathway: polypeptide chain elongation (protein biosynthesis) in Lophiostoma macrostomum CBS 122681.
